MapMan bin: RNA biosynthesis > transcriptional regulation > B3  transcription factor superfamily > transcription factor (LAV-VAL)
Species: Triticum turgidum
Database: MapMan bin assignment (PLAZA 5.0)
Identifier: 15.5.5.4
Parent bin: RNA biosynthesis > transcriptional regulation > B3  transcription factor superfamily

Genes assigned to this bin (4):
TRITD2Av1G028220, TRITD2Av1G075860, TRITD2Bv1G036640, TRITD2Bv1G084720
